A KEGG organism pathway
Organism: Folsomia candida (Eukaryotes > Animals > other Arthropods > Springtails)
Genes are placed on KEGG's reference pathway by orthology. The organism may not use every step.

Reactions
  UDP-alpha-D-galactose + Procollagen 5-hydroxy-L-lysine <=> UDP + 5-(D-Galactosyloxy)-L-lysine-procollagen (R03380, EC 2.4.1.50). Catalysed by collagen beta-1,O-galactosyltransferase: 110862634.
  UDP-N-acetyl-D-galactosamine + [Protein]-L-serine <=> UDP + Tn antigen (R05907, EC 2.4.1.41). Catalysed by polypeptide N-acetylgalactosaminyltransferase: Pgant7 (110844767), Pgant2 (110845073), Pgant5 (110848088), 110849340, 110851955, 110851973, 110851974, 110858493, 110859763, 110861866.
  UDP-D-galactose + Tn antigen <=> UDP + Thomsen-Friedenreich antigen (R05908, EC 2.4.1.122). Catalysed by glycoprotein-N-acetylgalactosamine 3-beta-galactosyltransferase: 110844214, 110844649, C1GalTA (110847165), 110849700.
  Dolichyl phosphate D-mannose + [Protein]-L-serine <=> Dolichyl phosphate + G13027 (R07620, EC 2.4.1.109). Catalysed by dolichyl-phosphate-mannose-protein mannosyltransferase: twisted (110844306), rt (110853793).
  GDP-L-fucose + [Protein]-L-serine <=> GDP + G13052 (R09295, EC 2.4.1.221). Catalysed by peptide-O-fucosyltransferase: 110845689, 110856247.
  UDP-N-acetyl-D-glucosamine + G13052 <=> UDP + G13053 (R09296, EC 2.4.1.222). Catalysed by fringe: 110847136.
  UDP-N-acetyl-D-glucosamine + [Protein]-L-serine <=> UDP + G12573 (R09304, EC 2.4.1.255). Catalysed by protein O-GlcNAc transferase: 110846303, sxc (110850613); EGF domain-specific O-GlcNAc transferase: Eogt (110847070).
  UDP-D-glucose + [Protein]-L-serine <=> UDP + G13051 (R09315, EC 2.4.1.376). Catalysed by EGF-domain serine glucosyl/xylosyltransferase: 110851414.
  UDP-D-glucuronate + Thomsen-Friedenreich antigen <=> UDP + Glucuronylated core 1 glycans (linear) (R12482, EC 2.4.1.135). Catalysed by beta-1,3-glucuronyltransferase P: 110853573, 110854014, 110855918.

This pathway is Other types of O-glycan biosynthesis - Folsomia candida.
KEGG pathway fcd00514
Class: Metabolism > Glycan biosynthesis and metabolism
